Organism: Bordetella genomosp. 7. Proteins placed by automatic annotation (unreviewed entries).

Sub-pathway: FAD from FMN
Step 1 of 1: FAD synthase (EC 2.7.7.2); riboflavin kinase (EC 2.7.1.26). Genes: CAL19_10270 (A0A261RCZ4)
  FMN + ATP + H(+) = FAD + diphosphate [RHEA:17237]
  riboflavin + ATP = FMN + ADP + H(+) [RHEA:14357]

Pathway: FAD biosynthesis (cofactor biosynthesis) in Bordetella genomosp. 7.
